Nucleotides and nucleic acids in Maritimibacter alkaliphilus HTCC2654
Subsystem of EMBL GEMs Maritimibacter alkaliphilus HTCC2654, a genome-scale metabolic model of Maritimibacter alkaliphilus HTCC2654. It holds 6 reactions and 5 genes.
The model file names no subsystems; reactions are grouped by the subsystem or pathway that their identifiers have in BiGG, VMH, KEGG or MetaCyc, so a group may be only a fragment of its pathway.

- H2O + 3'-AMP → Adenosine + Phosphate in the cytosol. 3  nucleotidase  3  AMP (EC 3.1.3.6), encoded by WP_008332320.1.
- H2O + 3'-UMP → Phosphate + Uridine in the cytosol. 3  nucleotidase  3  UMP (EC 3.1.3.6), encoded by WP_008332320.1.
- H2O + 3'-cmp → Cytidine + Phosphate in the cytosol. 3  nucleotidase  3  cMP (EC 3.1.3.6), encoded by WP_008332320.1.
- H2O + 3'-GMP → Guanosine + Phosphate in the cytosol. 3  nucleotidase  guanosine 3  phosphate (EC 3.1.3.6), encoded by WP_008332320.1.
- ATP + N2-Formyl-N1-(5-phospho-D-ribosyl)glycinamide + L-Glutamine + H2O → ADP + 2-(Formamido)-N1-(5-phospho-D-ribosyl)acetamidine + L-Glutamate + 2 H+ + Phosphate in the cytosol. Phosphoribosylformylglycinamidine synthase (EC 6.3.5.3), encoded by WP_008328225.1 and WP_008328269.1 and WP_008328403.1.
- 2 H2O + O2 + Urate → Allantoin + CO2 + Hydrogen peroxide in the cytosol. Uricase (EC 1.7.3.3), encoded by WP_040884505.1.